# Cysteine and methionine metabolism - Sphingomonas lindongxini LY29
KEGG pathway slid00270
Organism: Sphingomonas lindongxini LY29 (Prokaryotes > Bacteria > Alphaproteobacteria > Sphingomonadales)
Genes are placed on KEGG's reference pathway by orthology. The organism may not use every step.
Only part of this genome's gene assignments is listed here.
Class: Metabolism > Amino acid metabolism

Methionine degradation (module M00035, partly present)
1) L-Methionine => S-Adenosyl-L-methionine. Orthophosphate + Diphosphate + S-Adenosyl-L-methionine <=> ATP + L-Methionine + H2O (R00177, EC 2.5.1.6). Catalysed by S-adenosylmethionine synthetase: metK (SH584_04480).
2) S-Adenosyl-L-methionine => S-Adenosyl-L-homocysteine. Reaction R04858.
3) S-Adenosyl-L-homocysteine => L-Homocysteine. S-Adenosyl-L-homocysteine + H2O <=> Adenosine + L-Homocysteine (R00192, EC 3.13.2.1). Catalysed by adenosylhomocysteinase: ahcY (SH584_00915).
4) L-Serine + L-Homocysteine => L-Cystathionine. Reaction R01290.
